Aeromonas veronii isolate SC5K

Carbohydrate-active enzymes of this genome, by CAZy family (locus or protein name [GenBank protein]).
Taxonomy ID: 654
Lineage: cellular organisms; Bacteria; Pseudomonadati; Pseudomonadota; Gammaproteobacteria; Aeromonadales; Aeromonadaceae; Aeromonas
Glycoside Hydrolases (GH) in 46 proteins; GlycosylTransferases (GT) in 30 proteins; Carbohydrate Esterases (CE) in 4 proteins; Auxiliary Activitys (AA) in 1 proteins; Carbohydrate-Binding Modules (CBM) in 19 proteins

GH1
  COOFOMLJ_02485 (BglC) [CAJ1842278.1]
GH2
  COOFOMLJ_00162 (LacZ) [CAJ1760870.1]
GH9
  COOFOMLJ_01309 [CAJ1797478.1]
GH13
  COOFOMLJ_02140 [CAJ1829044.1]
  COOFOMLJ_01203 (Trec_2) [CAJ1793948.1]
  COOFOMLJ_00598 (Trec_1) [CAJ1772763.1]
  COOFOMLJ_03247 (MalS) [CAJ1871963.1]
  COOFOMLJ_00670 (NplT) [CAJ1775171.1]
GH18+CBM5+CBM5
  COOFOMLJ_01056 [CAJ1788542.1]
  COOFOMLJ_01058 [CAJ1788589.1]
GH19+CBM5
  COOFOMLJ_02280 [CAJ1834334.1]
GH20
  COOFOMLJ_01307 (ExoI) [CAJ1797391.1]
  COOFOMLJ_02920 (ChB) [CAJ1859084.1]
GH23
  COOFOMLJ_03552 (Mltf_4) [CAJ1884236.1]
  COOFOMLJ_02680 (Mltf_3) [CAJ1849793.1]
  COOFOMLJ_02893 (SlT) [CAJ1858074.1]
  COOFOMLJ_00502 [CAJ1769791.1]
  COOFOMLJ_04005 (Mltf_5) [CAJ1902529.1]
  COOFOMLJ_01541 (Mltf_1) [CAJ1806438.1]
  COOFOMLJ_00759 (MltC) [CAJ1778245.1]
GH23+CBM50+CBM50+CBM50
  COOFOMLJ_01616 (MltD) [CAJ1809399.1]
GH24
  COOFOMLJ_01571 [CAJ1807672.1]
GH32
  COOFOMLJ_03013 (ScrB) [CAJ1862917.1]
GH36
  COOFOMLJ_02326 [CAJ1836073.1]
GH38
  COOFOMLJ_01931 (MngB) [CAJ1821525.1]
GH42
  COOFOMLJ_03412 (BglY) [CAJ1878528.1]
GH53
  COOFOMLJ_03420 (Ganb_3) [CAJ1878872.1]
  COOFOMLJ_03413 (Ganb_2) [CAJ1878575.1]
  COOFOMLJ_03410 (Ganb_1) [CAJ1878435.1]
GH63
  COOFOMLJ_01235 (YgjK) [CAJ1794778.1]
GH73
  COOFOMLJ_02850 (FlgJ) [CAJ1856498.1]
GH77
  COOFOMLJ_00838 (MalQ) [CAJ1780873.1]
GH84
  COOFOMLJ_02965 [CAJ1860933.1]
GH102
  COOFOMLJ_02133 (MltA) [CAJ1828746.1]
GH103
  COOFOMLJ_01108 (Mltb_1) [CAJ1790348.1]
  COOFOMLJ_02910 (Mltb_2) [CAJ1858671.1]
GHnc
  COOFOMLJ_03779 [CAJ1893904.1]
  COOFOMLJ_00961 [CAJ1785145.1]
GT1
  COOFOMLJ_03687 [CAJ1890226.1]
GT2
  COOFOMLJ_02389 [CAJ1838539.1]
  COOFOMLJ_03244 [CAJ1871848.1]
  COOFOMLJ_03873 (PgaC) [CAJ1897572.1]
GT4
  COOFOMLJ_02375 (Msha_1) [CAJ1837954.1]
  COOFOMLJ_03041 [CAJ1863992.1]
  COOFOMLJ_02391 (Msha_3) [CAJ1838591.1]
  COOFOMLJ_02374 [CAJ1837908.1]
  COOFOMLJ_03040 (Msha_4) [CAJ1863988.1]
  COOFOMLJ_02388 (Msha_2) [CAJ1838494.1]
GT4+CE4
  COOFOMLJ_00112 [CAJ1759447.1]
GT5
  COOFOMLJ_03906 (GlgA) [CAJ1898870.1]
GT9
  COOFOMLJ_00076 [CAJ1759023.1]
GT19
  COOFOMLJ_03302 (LpxB) [CAJ1874190.1]
GT25
  COOFOMLJ_00114 [CAJ1759471.1]
  COOFOMLJ_03042 [CAJ1864039.1]
GT28
  COOFOMLJ_00514 (MurG) [CAJ1770206.1]
GT32
  COOFOMLJ_00115 [CAJ1759492.1]
GT35
  COOFOMLJ_02457 (MalP) [CAJ1841235.1]
GT51
  COOFOMLJ_00869 (MrcB) [CAJ1781928.1]
  COOFOMLJ_02062 (MtgA) [CAJ1826055.1]
  COOFOMLJ_01180 (MrcA) [CAJ1793093.1]
  COOFOMLJ_01730 (PbpC) [CAJ1813832.1]
GT104
  COOFOMLJ_01146 [CAJ1791815.1]
GT119
  COOFOMLJ_01109 (MrdB) [CAJ1790385.1]
  COOFOMLJ_00513 (FtsW) [CAJ1770174.1]
GT121
  COOFOMLJ_02376 [CAJ1837998.1]
GTnc
  COOFOMLJ_02379 [CAJ1838126.1]
  COOFOMLJ_03246 [CAJ1871921.1]
  COOFOMLJ_01748 [CAJ1814556.1]
CE4+GH153
  COOFOMLJ_03874 (PgaB) [CAJ1897612.1]
CE9
  COOFOMLJ_02923 (NagA) [CAJ1859213.1]
CE11
  COOFOMLJ_00519 (LpxC) [CAJ1770369.1]
AA10+CBM73
  COOFOMLJ_03879 (GbpA) [CAJ1897780.1]
CBM5+CBM5
  COOFOMLJ_01059 (StcE) [CAJ1788634.1]
CBM5+GH19+CBM73
  COOFOMLJ_01060 [CAJ1788674.1]
CBM34+GH13
  COOFOMLJ_00170 (MalZ) [CAJ1761036.1]
CBM41+CBM48+GH13
  COOFOMLJ_03859 (Glgx_3) [CAJ1897028.1]
CBM48+GH13
  COOFOMLJ_00836 (Glgx_1) [CAJ1780792.1]
  COOFOMLJ_01993 (Glgx_2) [CAJ1823872.1]
  COOFOMLJ_00837 (GlgB) [CAJ1780835.1]
CBM50+CBM50
  COOFOMLJ_00938 [CAJ1784310.1]
  COOFOMLJ_03609 [CAJ1886285.1]
CBM73+GH18+CBM5
  COOFOMLJ_01069 [CAJ1788796.1]
CBMnc
  COOFOMLJ_00068 [CAJ1758938.1]